MapMan bin: Cell wall organisation > hemicellulose > arabinogalactan
Species: Carpinus fangiana
Database: MapMan bin assignment (PLAZA 5.0)
Identifier: 21.2.5
Parent bin: Cell wall organisation > hemicellulose
Child terms with annotated genes: Cell wall organisation > hemicellulose > arabinogalactan > biosynthesis (10); Cell wall organisation > hemicellulose > arabinogalactan > modification (1)

Cell wall organisation > hemicellulose > arabinogalactan > biosynthesis (10):
Cfa021492, Cfa000215, Cfa014397, Cfa017400, Cfa011895, Cfa015955, Cfa007500, Cfa019582, Cfa010037, Cfa020329

Cell wall organisation > hemicellulose > arabinogalactan > modification (1):
Cfa004133
